Organism: Capsella rubella. PlantSEED functional roles with their genes and reactions; genes were assigned by protein similarity to curated Arabidopsis enzymes.

Omega-6 oleate desaturase (EC 1.14.19.-)
  genes: Carubv10013933m
  1-(9Z-octadecenoyl)-2-(9Z,12Z-octadecadienoyl)-sn-glycero-3-phosphocholine <=> 2 H+ + 1,2-(9Z,12Z-octadecadienoyl)-sn-glycero-3-phosphocholine
  1,2-(9Z-octadecenoyl)-sn-glycero-3-phosphocholine <=> 2 H+ + 1-18:2-2-18:1-phosphatidylcholine
  1-Hexadecanoyl-2-(9Z-octadecenoyl)-sn-glycero-3-phosphocholine <=> 2 H+ + 1-16:0-2-18:2-phosphatidylcholine
  1,2-(9Z-octadecenoyl)-sn-glycero-3-phosphocholine <=> 2 H+ + 1-(9Z-octadecenoyl)-2-(9Z,12Z-octadecadienoyl)-sn-glycero-3-phosphocholine
  1-(9Z-octadecenoyl)-2-(9Z,12Z,15Z-octadecatrienoyl)-sn-glycero-3-phosphocholine <=> 2 H+ + 1-(9Z,12Z-octadecadienoyl)-2-(9Z,12Z,15Z-octadecatrienoyl)-sn-glycero-3-phosphocholine
  1-18:3-2-18:1-phosphatidylcholine <=> 2 H+ + 1-18:3-2-18:2-phosphatidylcholine
  1-18:2-2-18:1-phosphatidylcholine <=> 2 H+ + 1,2-(9Z,12Z-octadecadienoyl)-sn-glycero-3-phosphocholine
Omega-3 linoleate desaturase (EC 1.14.19.-)
  genes: Carubv10023252m
  1-18:3-2-18:2-phosphatidylcholine <=> 2 H+ + 1,2-(9Z,12Z,15Z-octadecatrienoyl)-sn-glycero-3-phosphocholine
  1,2-(9Z,12Z-octadecadienoyl)-sn-glycero-3-phosphocholine <=> 2 H+ + 1-18:3-2-18:2-phosphatidylcholine
  1-18:2-2-18:1-phosphatidylcholine <=> 2 H+ + 1-18:3-2-18:1-phosphatidylcholine
  1,2-(9Z,12Z-octadecadienoyl)-sn-glycero-3-phosphocholine <=> 2 H+ + 1-(9Z,12Z-octadecadienoyl)-2-(9Z,12Z,15Z-octadecatrienoyl)-sn-glycero-3-phosphocholine
  1-16:0-2-18:2-phosphatidylcholine <=> 2 H+ + 1-16:0-2-18:3-phosphatidylcholine
  1-(9Z-octadecenoyl)-2-(9Z,12Z-octadecadienoyl)-sn-glycero-3-phosphocholine <=> 2 H+ + 1-(9Z-octadecenoyl)-2-(9Z,12Z,15Z-octadecatrienoyl)-sn-glycero-3-phosphocholine
  1-(9Z,12Z-octadecadienoyl)-2-(9Z,12Z,15Z-octadecatrienoyl)-sn-glycero-3-phosphocholine <=> 2 H+ + 1,2-(9Z,12Z,15Z-octadecatrienoyl)-sn-glycero-3-phosphocholine
FAD4-type (trans) fatty acid desaturase (EC 1.14.19.-)
  genes: Carubv10022130m, Carubv10006437m, Carubv10025642m
  1-(9Z,12Z-octadecadienoyl)-2-hexadecanoyl-sn-glycero-3-phospho-(1'-sn-glycerol) <=> 2 H+ + 1-(9Z,12Z-octadecadienoyl)-2-(3E-hexadecenoyl)-sn-glycero-3-phospho-(1'-sn-glycerol)
  1-18:1-2-16:0-phosphatidylglycerol <=> 2 H+ + 1-(9Z-octadecenoyl)-2-(3E-hexadecenoyl)-sn-glycero-3-phospho-(1'-sn-glycerol)
  1-(9Z,12Z,15Z-octadecatrienoyl)-2-hexadecanoyl-sn-glycero-3-phospho-(1'-sn-glycerol) <=> 2 H+ + 1-(9Z,12Z,15Z-octadecatrienoyl)-2-(3E-hexadecenoyl)-sn-glycero-3-phospho-(1'-sn-glycerol)
Omega-6 fatty acid desaturase (EC 1.14.19.-)
  genes: Carubv10006483m, Carubv10013933m
  O2 + Donor-H2 + Oleoyl-groups <=> 2 H2O + Acceptor + Linoleoyl-groups
  1-(9Z-octadecenoyl)-2-(7Z,10Z-hexadecadienoyl)-3-O-beta-D-galactosyl-sn-glycerol <=> 2 H+ + 1-(9Z,12Z-octadecadienoyl)-2-(7Z,10Z-hexadecadienoyl)-3-O-beta-D-galactosyl-sn-glycerol
  1-(9Z,12Z,15Z-octadecatrienoyl)-2-(7Z-hexadecenoyl)-3-O-beta-D-galactosyl-sn-glycerol <=> 2 H+ + 1-(9Z,12Z,15Z-octadecatrienoyl)-2-(7Z,10Z-hexadecadienoyl)-3-O-beta-D-galactosyl-sn-glycerol
  1-(9Z-octadecenoyl)-2-(7Z,10Z,13Z-hexadecatrienoyl)-3-O-beta-D-galactosyl-sn-glycerol <=> 2 H+ + 1-(9Z,12Z-octadecadienoyl)-2-(7Z,10Z,13Z-hexadecatrienoyl)-3-O-beta-D-galactosyl-sn-glycerol
  1-18:1-2-16:0-digalactosyldiacylglycerol <=> 2 H+ + 1-18:2-2-16:0-digalactosyldiacylglycerol
  1-(9Z-octadecenoyl)-2-(7Z-hexadecenoyl)-3-O-beta-D-galactosyl-sn-glycerol, <=> 2 H+ + 1-(9Z,12Z-octadecadienoyl)-2-(7Z-hexadecenoyl)-3-O-beta-D-galactosyl-sn-glycerol
  1-(9Z-octadecenoyl)-2-(7Z-hexadecenoyl)-3-O-beta-D-galactosyl-sn-glycerol, <=> 2 H+ + 1-(9Z-octadecenoyl)-2-(7Z,10Z-hexadecadienoyl)-3-O-beta-D-galactosyl-sn-glycerol
  1-(9Z-octadecenoyl)-2-(3E-hexadecenoyl)-sn-glycero-3-phospho-(1'-sn-glycerol) <=> 2 H+ + 1-(9Z,12Z-octadecadienoyl)-2-(3E-hexadecenoyl)-sn-glycero-3-phospho-(1'-sn-glycerol)
  1-(9Z,12Z-octadecadienoyl)-2-(7Z-hexadecenoyl)-3-O-beta-D-galactosyl-sn-glycerol <=> 2 H+ + 1-(9Z,12Z-octadecadienoyl)-2-(7Z,10Z-hexadecadienoyl)-3-O-beta-D-galactosyl-sn-glycerol
  1-(9Z-octadecenoyl)-2-hexadecanoyl-3-O-beta-D-galactosyl-sn-glycerol <=> 2 H+ + 1-(9Z,12Z-octadecadienoyl)-2-hexadecanoyl-3-O-beta-D-galactosyl-sn-glycerol
  1-18:1-2-16:0-phosphatidylglycerol <=> 2 H+ + 1-(9Z,12Z-octadecadienoyl)-2-hexadecanoyl-sn-glycero-3-phospho-(1'-sn-glycerol)
Omega-3 fatty acid desaturase (EC 1.14.19.-)
  genes: Carubv10013689m, Carubv10001010m, Carubv10023252m
  1,2-(9Z,12Z-octadecadienoyl)-3-O-beta-D-galactosyl-sn-glycerol <=> 2 H+ + 1-(9Z,12Z-octadecadienoyl)-2-(9Z,12Z,15Z-octadecatrienoyl)-3-O-beta-D-galactosyl-sn-glycerol
  1-16:0-2-18:2-digalactosyldiacylglycerol <=> 2 H+ + 1-16:0-2-18:3-digalactosyldiacylglycerol
  1-(9Z,12Z-octadecadienoyl)-2-hexadecanoyl-3-O-beta-D-galactosyl-sn-glycerol <=> 2 H+ + 1-(9Z,12Z,15Z-octadecatrienoyl)-2-hexadecanoyl-3-O-beta-D-galactosyl-sn-glycerol
  1-(9Z,12Z-octadecadienoyl)-2-(7Z,10Z-hexadecadienoyl)-3-O-beta-D-galactosyl-sn-glycerol <=> 2 H+ + 1-(9Z,12Z,15Z-octadecatrienoyl)-2-(7Z,10Z-hexadecadienoyl)-3-O-beta-D-galactosyl-sn-glycerol
  1-(9Z,12Z-octadecadienoyl)-2-(9Z,12Z,15Z-octadecatrienoyl)-3-O-beta-D-galactosyl-sn-glycerol <=> 2 H+ + 1,2-(9Z,12Z,15Z-octadecatrienoyl)-3-O-beta-D-galactosyl-sn-glycerol
  1-18:2-2-16:0-digalactosyldiacylglycerol <=> 2 H+ + 1-18:3-2-16:0-digalactosyldiacylglycerol
  1-(9Z,12Z-octadecenoyl)-2-(9Z,12Z,15Z-octadecatrienoyl)-3-O-[alpha-D-galactosyl-(1->6)-O-beta-D-galactosyl]-sn-glycerol <=> 2 H+ + 1,2-(9Z,12Z,15Z-octadecatrienoyl)-3-O-[alpha-D-galactosyl-(1->6)-O-beta-D-galactosyl]-sn-glycerol
  1,2-(9Z,12Z-octadecadienoyl)-3-O-[alpha-D-galactosyl-(1->6)-O-beta-D-galactosyl]-sn-glycerol <=> 2 H+ + 1-18:3-2-18:2-digalactosyldiacylglycerol
  1-(9Z,12Z-octadecadienoyl)-2-(7Z-hexadecenoyl)-3-O-beta-D-galactosyl-sn-glycerol <=> 2 H+ + 1-(9Z,12Z,15Z-octadecatrienoyl)-2-(7Z-hexadecenoyl)-3-O-beta-D-galactosyl-sn-glycerol
  1,2-(9Z,12Z-octadecadienoyl)-3-O-[alpha-D-galactosyl-(1->6)-O-beta-D-galactosyl]-sn-glycerol <=> 2 H+ + 1-(9Z,12Z-octadecenoyl)-2-(9Z,12Z,15Z-octadecatrienoyl)-3-O-[alpha-D-galactosyl-(1->6)-O-beta-D-galactosyl]-sn-glycerol
  1-(9Z,12Z-octadecadienoyl)-2-(7Z,10Z-hexadecadienoyl)-3-O-beta-D-galactosyl-sn-glycerol <=> 2 H+ + 1-(9Z,12Z-octadecadienoyl)-2-(7Z,10Z,13Z-hexadecatrienoyl)-3-O-beta-D-galactosyl-sn-glycerol
  1-(9Z,12Z-octadecadienoyl)-2-hexadecanoyl-sn-glycero-3-phospho-(1'-sn-glycerol) <=> 2 H+ + 1-(9Z,12Z,15Z-octadecatrienoyl)-2-hexadecanoyl-sn-glycero-3-phospho-(1'-sn-glycerol)
  1-(9Z,12Z,15Z-octadecatrienoyl)-2-(7Z,10Z-hexadecadienoyl)-3-O-beta-D-galactosyl-sn-glycerol <=> 2 H+ + 1-(9Z,12Z,15Z-octadecatrienoyl)-2-(7Z,10Z,13Z-hexadecatrienoyl)-3-O-beta-D-galactosyl-sn-glycerol
  1-(9Z,12Z-octadecadienoyl)-2-(3E-hexadecenoyl)-sn-glycero-3-phospho-(1'-sn-glycerol) <=> 2 H+ + 1-(9Z,12Z,15Z-octadecatrienoyl)-2-(3E-hexadecenoyl)-sn-glycero-3-phospho-(1'-sn-glycerol)
  1,2-(9Z,12Z-octadecadienoyl)-3-O-beta-D-galactosyl-sn-glycerol <=> 2 H+ + 1-18:3-2-18:2-monogalactosyldiacylglycerol
  1-18:3-2-18:2-monogalactosyldiacylglycerol <=> 2 H+ + 1,2-(9Z,12Z,15Z-octadecatrienoyl)-3-O-beta-D-galactosyl-sn-glycerol
  1-(9Z-octadecenoyl)-2-(7Z,10Z-hexadecadienoyl)-3-O-beta-D-galactosyl-sn-glycerol <=> 2 H+ + 1-(9Z-octadecenoyl)-2-(7Z,10Z,13Z-hexadecatrienoyl)-3-O-beta-D-galactosyl-sn-glycerol
  1-18:3-2-18:2-digalactosyldiacylglycerol <=> 2 H+ + 1,2-(9Z,12Z,15Z-octadecatrienoyl)-3-O-[alpha-D-galactosyl-(1->6)-O-beta-D-galactosyl]-sn-glycerol
  1-(9Z,12Z-octadecadienoyl)-2-(7Z,10Z,13Z-hexadecatrienoyl)-3-O-beta-D-galactosyl-sn-glycerol <=> 2 H+ + 1-(9Z,12Z,15Z-octadecatrienoyl)-2-(7Z,10Z,13Z-hexadecatrienoyl)-3-O-beta-D-galactosyl-sn-glycerol

PlantSEED subsystem: Phospholipid desaturation.
Class: Lipids
MetaCyc pathways covered: phospholipid desaturation